A KEGG organism pathway
Organism: Acinetobacter equi (Prokaryotes > Bacteria > other Gammaproteobacteria > Acinetobacter)
Genes are placed on KEGG's reference pathway by orthology. The organism may not use every step.
Only part of this genome's gene assignments is listed here.

## Reactions
  Acetyl-CoA => Malonyl-CoA. ATP + Acetyl-CoA + HCO3- <=> ADP + Orthophosphate + Malonyl-CoA (R00742, EC 6.4.1.2). Catalysed by acetyl-CoA/propionyl-CoA/long-chain acyl-CoA carboxylase, biotin carboxylase, biotin carboxyl carrier protein: AOY20_13255.
  Malonyl-CoA + Acyl-carrier protein => Malonyl-[acyl-carrier protein]. Malonyl-CoA + Acyl-carrier protein <=> CoA + Malonyl-[acyl-carrier protein] (R01626, EC 2.3.1.39). Catalysed by [acyl-carrier-protein] S-malonyltransferase: AOY20_07660, AOY20_09710.
  Very-long-chain acyl-CoA => Very-long-chain alpha-carboxyacyl-CoA. ATP + Very-long-chain acyl-CoA + HCO3- <=> ADP + Orthophosphate + Very-long-chain alpha-carboxyacyl-CoA (R13256, EC 6.4.1.-). Catalysed by acetyl-CoA/propionyl-CoA/long-chain acyl-CoA carboxylase, biotin carboxylase, biotin carboxyl carrier protein: AOY20_13255.
  Apo-[acyl-carrier protein] => Acyl-carrier protein. CoA + Apo-[acyl-carrier protein] <=> Adenosine 3',5'-bisphosphate + Acyl-carrier protein (R01625, EC 2.7.8.7). Catalysed by holo-[acyl-carrier protein] synthase: AOY20_09645.

The pathway described above: Mycolic acid biosynthesis - Acinetobacter equi
KEGG pathway aei00074
Class: Metabolism > Lipid metabolism
